One subsystem of EMBL GEMs Altererythrobacter dongtanensis KCTC 22672, a genome-scale metabolic model of Altererythrobacter dongtanensis KCTC 22672: 4 reactions and 5 genes.
The model file names no subsystems; reactions are grouped by the subsystem or pathway that their identifiers have in BiGG, VMH, KEGG or MetaCyc, so a group may be only a fragment of its pathway.

- L-Alanine + H2O + NAD+ -> H+ + NADH + Ammonium + Pyruvate in the cytosol. L-alanine dehydrogenase (EC 1.4.1.1), encoded by WP_067676484.1.
- L-Aspartate 4-semialdehyde + H+ + NADPH + Putrescine -> H2O + NADP+ + Carboxyspermidine in the cytosol. Carboxyspermidine dehydrogenase (EC 1.5.1.43), encoded by WP_067678958.1.
- H+ + Carboxyspermidine -> CO2 + Spermidine in the cytosol. Carboxynorspermidine decarboxylase (EC 4.1.1.96), encoded by WP_067678961.1.
- N2-Acetyl-L-ornithine + L-Glutamate <-> N-Acetyl-L-glutamate + Ornithine in the cytosol. Ornithine transacetylase (EC 2.3.1.35), encoded by WP_067676305.1 or WP_067679118.1.

Genes: WP_067676484.1, WP_067678961.1, WP_067678958.1, WP_067676305.1, WP_067679118.1

Subsystem: Amino Acid Metabolism